Pathway: Thiamine metabolism - Alteromonas mediterranea U8
KEGG pathway amao00730
Organism: Alteromonas mediterranea U8 (Prokaryotes > Bacteria > other Gammaproteobacteria > Alteromonas)
The steps and any description are KEGG's general ones. This genome's genes are matched to them by orthology.
Class: Metabolism > Metabolism of cofactors and vitamins

Thiamine biosynthesis, prokaryotes, AIR (+ DXP/tyrosine) => TMP/TPP (module M00127, partly present)
(1) Sulfur-carrier protein => Adenylyl-[sulfur-carrier protein]. Sulfur-carrier protein + ATP <=> Adenylyl-[sulfur-carrier protein] + Diphosphate (R07459, EC 2.7.7.73). Catalysed by sulfur carrier protein ThiS adenylyltransferase: I634_00615.
(2) Adenylyl-[sulfur-carrier protein] => Thiocarboxy-[sulfur-carrier protein]. Reaction R07461. No gene is listed for this step.
(3) New starting compound: L-Tyrosine => Iminoglycine. L-Tyrosine + S-Adenosyl-L-methionine + Reduced acceptor <=> Iminoglycine + 4-Cresol + 5'-Deoxyadenosine + L-Methionine + Acceptor (R10246, EC 4.1.99.19). Catalysed by 2-iminoacetate synthase: thiH (I634_00600).
(4) 1-Deoxy-D-xylulose 5-phosphate + Iminoglycine + Thiocarboxy-[sulfur-carrier protein] => 2-[(2R,5Z)-2-Carboxy-4-methylthiazol-5(2H)-ylidene]ethyl phosphate. 1-Deoxy-D-xylulose 5-phosphate + Iminoglycine + Thiocarboxy-[sulfur-carrier protein] <=> 2-[(2R,5Z)-2-Carboxy-4-methylthiazol-5(2H)-ylidene]ethyl phosphate + Sulfur-carrier protein + 2 H2O (R10247, EC 2.8.1.10). Catalysed by thiazole synthase: thiG (I634_00605).
(5) 2-[(2R,5Z)-2-Carboxy-4-methylthiazol-5(2H)-ylidene]ethyl phosphate => 2-(2-Carboxy-4-methylthiazol-5-yl)ethyl phosphate. Reaction R09977. No gene is listed for this step.
(6) New starting compound: Aminoimidazole ribotide => 4-Amino-2-methyl-5-(phosphooxymethyl)pyrimidine. Aminoimidazole ribotide + S-Adenosyl-L-methionine <=> 4-Amino-2-methyl-5-(phosphooxymethyl)pyrimidine + 5'-Deoxyadenosine + L-Methionine + Formate + CO (R03472, EC 4.1.99.17). Catalysed by phosphomethylpyrimidine synthase: I634_00625.
(7) 4-Amino-2-methyl-5-(phosphooxymethyl)pyrimidine => 4-Amino-5-hydroxymethyl-2-methylpyrimidine diphosphate. ATP + 4-Amino-2-methyl-5-(phosphooxymethyl)pyrimidine <=> ADP + 4-Amino-5-hydroxymethyl-2-methylpyrimidine diphosphate (R04509, EC 2.7.4.7). Catalysed by hydroxymethylpyrimidine kinase / phosphomethylpyrimidine kinase / thiamine-phosphate diphosphorylase: I634_00620.
(8) 4-Amino-5-hydroxymethyl-2-methylpyrimidine diphosphate + 2-(2-Carboxy-4-methylthiazol-5-yl)ethyl phosphate => Thiamin monophosphate. 4-Amino-5-hydroxymethyl-2-methylpyrimidine diphosphate + 2-(2-Carboxy-4-methylthiazol-5-yl)ethyl phosphate <=> Thiamin monophosphate + Diphosphate + CO2 (R10712, EC 2.5.1.3). Catalysed by hydroxymethylpyrimidine kinase / phosphomethylpyrimidine kinase / thiamine-phosphate diphosphorylase: I634_00620.
(9) Thiamin monophosphate => Thiamin diphosphate. ATP + Thiamin monophosphate <=> ADP + Thiamin diphosphate (R00617, EC 2.7.4.16). Catalysed by thiamine-monophosphate kinase: I634_12795.

Thiamine salvage pathway, HMP/HET => TMP (module M00899, partly present)
(1) 5-(2-Hydroxyethyl)-4-methylthiazole => 4-Methyl-5-(2-phosphooxyethyl)thiazole. Reaction R04448. No gene is listed for this step.
(2) New starting compound: 4-Amino-5-hydroxymethyl-2-methylpyrimidine => 4-Amino-2-methyl-5-(phosphooxymethyl)pyrimidine. ATP + 4-Amino-5-hydroxymethyl-2-methylpyrimidine <=> ADP + 4-Amino-2-methyl-5-(phosphooxymethyl)pyrimidine (R03471, EC 2.7.1.49). Catalysed by hydroxymethylpyrimidine kinase / phosphomethylpyrimidine kinase / thiamine-phosphate diphosphorylase: I634_00620.
(3) 4-Amino-2-methyl-5-(phosphooxymethyl)pyrimidine => 4-Amino-5-hydroxymethyl-2-methylpyrimidine diphosphate. Reaction R04509 (I634_00620), as in step 7 of module M00127.
(4) 4-Amino-5-hydroxymethyl-2-methylpyrimidine diphosphate + 4-Methyl-5-(2-phosphooxyethyl)thiazole => Thiamin monophosphate. 4-Amino-5-hydroxymethyl-2-methylpyrimidine diphosphate + 4-Methyl-5-(2-phosphooxyethyl)thiazole <=> Diphosphate + Thiamin monophosphate (R03223, EC 2.5.1.3). Catalysed by hydroxymethylpyrimidine kinase / phosphomethylpyrimidine kinase / thiamine-phosphate diphosphorylase: I634_00620.

Further reactions
- Thiamin monophosphate => Thiamine. Thiamin monophosphate + H2O <=> Thiamine + Orthophosphate (R02135, EC 3.1.3.1, 3.1.3.100). Catalysed by alkaline phosphatase: I634_12035, I634_12040, I634_13420; ribosome biogenesis GTPase / thiamine phosphate phosphatase: I634_02715.
- Thiamin diphosphate => Thiamin monophosphate. Thiamin diphosphate + H2O <=> Thiamin monophosphate + Orthophosphate (R00615, EC 3.6.1.-). Catalysed by ribosome biogenesis GTPase / thiamine phosphate phosphatase: I634_02715.
- Thiamin diphosphate => Thiamin triphosphate. Thiamin diphosphate + ADP <=> Thiamin triphosphate + AMP (R11319, EC 2.7.4.3). Catalysed by adenylate kinase: I634_12605.
- D-Glyceraldehyde 3-phosphate + Pyruvate => 1-Deoxy-D-xylulose 5-phosphate. Pyruvate + D-Glyceraldehyde 3-phosphate <=> 1-Deoxy-D-xylulose 5-phosphate + CO2 (R05636, EC 2.2.1.7). Catalysed by 1-deoxy-D-xylulose-5-phosphate synthase: I634_12785.
- [Enzyme]-cysteine + L-Cysteine => [Enzyme]-S-sulfanylcysteine. [Enzyme]-cysteine + L-Cysteine <=> [Enzyme]-S-sulfanylcysteine + L-Alanine (R07460, EC 2.8.1.7). Catalysed by cysteine desulfurase: I634_13285.
